IMP biosynthesis via salvage pathway in Penicillium subrubescens

Class: Purine metabolism. Proteins placed by automatic annotation (unreviewed entries).

Other members. Genes: PENSUB_7197 (A0A1Q5TP27)
